A KEGG organism pathway
Organism: Gardnerella swidsinskii (Prokaryotes > Bacteria > Actinomycetota > Gardnerella)
The steps and any description are KEGG's general ones. This genome's genes are matched to them by orthology.

Reactions
  D-Glucose 1-phosphate => UDP-glucose. UTP + D-Glucose 1-phosphate <=> Diphosphate + UDP-glucose (R00289, EC 2.7.7.9). Catalysed by UTP--glucose-1-phosphate uridylyltransferase: K9E37_00615.
  D-Ribulose 5-phosphate <=> D-Xylulose 5-phosphate (R01529, EC 5.1.3.1). Catalysed by ribulose-phosphate 3-epimerase: rpe (K9E37_00680).

The pathway described above: Pentose and glucuronate interconversions - Gardnerella swidsinskii
KEGG pathway gsw00040
Class: Metabolism > Carbohydrate metabolism
